# Fructose and mannose metabolism - Pseudomonas palleroniana
KEGG pathway ppae00051
Organism: Pseudomonas palleroniana (Prokaryotes > Bacteria > other Gammaproteobacteria > Pseudomonas)
Projected from a reference pathway through KEGG orthologs, so not all of it need apply to this organism.
Class: Metabolism > Carbohydrate metabolism

GDP-Man biosynthesis, Fru-6P => GDP-Man (module M01000, partly present)
Step 1: D-Fructose 6-phosphate <=> D-Mannose 6-phosphate. D-Mannose 6-phosphate <=> D-Fructose 6-phosphate (R00772, EC 5.3.1.8). Catalysed by mannose-1-phosphate guanylyltransferase / mannose-6-phosphate isomerase: LDL65_16195, LDL65_20835.
Step 2: D-Mannose 6-phosphate <=> D-Mannose 1-phosphate. Reaction R01818. No gene is listed for this step.
Step 3: D-Mannose 1-phosphate => GDP-mannose. GTP + D-Mannose 1-phosphate <=> Diphosphate + GDP-mannose (R00885, EC 2.7.7.13). Catalysed by mannose-1-phosphate guanylyltransferase / mannose-6-phosphate isomerase: LDL65_16195, LDL65_20835.

Further reactions
* D-Fructose => D-Fructose 6-phosphate. ATP + D-Fructose <=> ADP + D-Fructose 6-phosphate (R00760, EC 2.7.1.4). Catalysed by fructokinase: LDL65_23375.
* D-Fructose 1,6-bisphosphate => D-Fructose 6-phosphate. D-Fructose 1,6-bisphosphate + H2O <=> D-Fructose 6-phosphate + Orthophosphate (R00762, EC 3.1.3.11). Catalysed by fructose-1,6-bisphosphatase I: LDL65_12995.
* D-Fructose 1,6-bisphosphate <=> D-Glyceraldehyde 3-phosphate. D-Fructose 1,6-bisphosphate <=> Glycerone phosphate + D-Glyceraldehyde 3-phosphate (R01068, EC 4.1.2.13). Catalysed by fructose-bisphosphate aldolase, class II: fba (LDL65_09010).
* D-Glyceraldehyde 3-phosphate <=> Glycerone phosphate (R01015, EC 5.3.1.1). Catalysed by triosephosphate isomerase (TIM): tpiA (LDL65_06825).
* D-Fructose 1-phosphate <=> Glycerone phosphate + D-Glyceraldehyde (R02568, EC 4.1.2.13). Catalysed by fructose-bisphosphate aldolase, class II: fba.
* D-Fructose 1-phosphate => D-Fructose 1,6-bisphosphate. ATP + D-Fructose 1-phosphate <=> ADP + D-Fructose 1,6-bisphosphate (R13203, EC 2.7.1.56). Catalysed by 1-phosphofructokinase: pfkB (LDL65_15345).
* D-Fructose => D-Fructose 1-phosphate. Protein N(pi)-phospho-L-histidine + D-Fructose <=> Protein histidine + D-Fructose 1-phosphate (R03232, EC 2.7.1.202). Catalysed by fructose PTS system EIIBC or EIIC component: LDL65_15350.
* GDP-mannose => GDP-D-mannuronate. GDP-mannose + H2O + 2 NAD+ <=> GDP-D-mannuronate + 2 NADH + 2 H+ (R00880, EC 1.1.1.132). Catalysed by GDP-mannose 6-dehydrogenase: LDL65_16250.
* GDP-D-mannuronate => (beta-D-Mannuronate)n. GDP-D-mannuronate + (beta-D-Mannuronate)n <=> (beta-D-Mannuronate)n + GDP (R08692, EC 2.4.1.33). Catalysed by mannuronan synthase: alg8 (LDL65_16245); mannuronan synthase: LDL65_16240.
* (beta-D-Mannuronate)n <=> (Alginate)n (R08693, EC 5.1.3.37). Catalysed by mannuronan 5-epimerase: algG (LDL65_16225).
* (Alginate)n <=> Oligouronide with 4-deoxy-alpha-L-erythro-hex-4-enopyranuronosyl group (R03706, EC 4.2.2.3). Catalysed by poly(beta-D-mannuronate) lyase: LDL65_16215.
* D-Sorbitol <=> D-Fructose. D-Sorbitol + NAD+ <=> D-Fructose + NADH + H+ (R00875, EC 1.1.1.-). Catalysed by galactitol 2-dehydrogenase / sorbitol dehydrogenase: LDL65_22250.
* alpha-D-Glucose <=> D-Fructose (R00878, EC 5.3.1.5). Catalysed by xylose isomerase: xylA (LDL65_21875).
* L-Fuculose 1-phosphate => (S)-Lactaldehyde + Glycerone phosphate. L-Fuculose 1-phosphate <=> Glycerone phosphate + (S)-Lactaldehyde (R02262, EC 4.1.2.17). Catalysed by L-fuculose-phosphate aldolase: LDL65_18130.
* D-Allose 6-phosphate <=> D-Allulose 6-phosphate (R09030, EC 5.3.1.6). Catalysed by ribose 5-phosphate isomerase B: rpiB (LDL65_27165).
* Mannitol <=> D-Fructose. Mannitol + NAD+ <=> D-Fructose + NADH + H+ (R00868, EC 1.1.1.67). Catalysed by mannitol 2-dehydrogenase: LDL65_23385.
* D-Mannitol 1-phosphate <=> Mannitol. D-Mannitol 1-phosphate + H2O <=> Mannitol + Orthophosphate (R02167, EC 3.1.3.22). Catalysed by mannitol-1-/sugar-/sorbitol-6-phosphatase: LDL65_01180.
